Pathway: Fatty acid biosynthesis - Cycloclasticus zancles
KEGG pathway cza00061
Organism: Cycloclasticus zancles (Prokaryotes > Bacteria > other Gammaproteobacteria > Cycloclasticus)
Projected from a reference pathway through KEGG orthologs, so not all of it need apply to this organism.
Class: Metabolism > Lipid metabolism

Fatty acid biosynthesis, elongation (module M00083, complete in this genome)
Step 1: Acetyl-[acyl-carrier protein] + Malonyl-[acyl-carrier protein] => Acetoacetyl-[acp]. Acetyl-[acyl-carrier protein] + Malonyl-[acyl-carrier protein] <=> Acetoacetyl-[acp] + CO2 + Acyl-carrier protein (R04355, EC 2.3.1.179, 2.3.1.41). Catalysed by 3-oxoacyl-[acyl-carrier-protein] synthase I: fabB (CYCME_2088); 3-oxoacyl-[acyl-carrier-protein] synthase II: fabF (CYCME_1100).
Step 2: Acetoacetyl-[acp] <=> (3R)-3-Hydroxybutanoyl-[acyl-carrier protein]. (3R)-3-Hydroxybutanoyl-[acyl-carrier protein] + NADP+ <=> Acetoacetyl-[acp] + NADPH + H+ (R04533, EC 1.1.1.100). Catalysed by 3-oxoacyl-[acyl-carrier protein] reductase: fabG (CYCME_1098).
Step 3: (3R)-3-Hydroxybutanoyl-[acyl-carrier protein] <=> But-2-enoyl-[acyl-carrier protein]. (3R)-3-Hydroxybutanoyl-[acyl-carrier protein] <=> But-2-enoyl-[acyl-carrier protein] + H2O (R04428, EC 4.2.1.59). Catalysed by 3-hydroxyacyl-[acyl-carrier protein] dehydratase / trans-2-decenoyl-[acyl-carrier protein] isomerase: fabA (CYCME_2089); 3-hydroxyacyl-[acyl-carrier-protein] dehydratase: fabZ (CYCME_1577).
Step 4: But-2-enoyl-[acyl-carrier protein] <=> Butyryl-[acp]. Butyryl-[acp] + NAD+ <=> But-2-enoyl-[acyl-carrier protein] + NADH + H+ (R04429, EC 1.3.1.9). Catalysed by enoyl-[acyl-carrier protein] reductase I: fabI (CYCME_1286); enoyl-[acyl-carrier protein] reductase / trans-2-enoyl-CoA reductase (NAD+): CYCME_2068. Alternatively: Butyryl-[acp] + NADP+ <=> But-2-enoyl-[acyl-carrier protein] + NADPH + H+ (R04430, EC 1.3.1.10). Catalysed by enoyl-[acyl-carrier protein] reductase I: fabI.
Step 5: Butyryl-[acp] + Malonyl-[acyl-carrier protein] => 3-Oxohexanoyl-[acp]. Butyryl-[acp] + Malonyl-[acyl-carrier protein] <=> 3-Oxohexanoyl-[acp] + CO2 + Acyl-carrier protein (R04952, EC 2.3.1.179, 2.3.1.41). Catalysed by 3-oxoacyl-[acyl-carrier-protein] synthase I: fabB; 3-oxoacyl-[acyl-carrier-protein] synthase II: fabF.
Step 6: 3-Oxohexanoyl-[acp] <=> (3R)-3-Hydroxyhexanoyl-[acyl-carrier protein]. (3R)-3-Hydroxyhexanoyl-[acyl-carrier protein] + NADP+ <=> 3-Oxohexanoyl-[acp] + NADPH + H+ (R04953, EC 1.1.1.100). Catalysed by 3-oxoacyl-[acyl-carrier protein] reductase: fabG.
Step 7: (3R)-3-Hydroxyhexanoyl-[acyl-carrier protein] <=> trans-Hex-2-enoyl-[acp]. (3R)-3-Hydroxyhexanoyl-[acyl-carrier protein] <=> trans-Hex-2-enoyl-[acp] + H2O (R04954, EC 4.2.1.59). Catalysed by 3-hydroxyacyl-[acyl-carrier protein] dehydratase / trans-2-decenoyl-[acyl-carrier protein] isomerase: fabA; 3-hydroxyacyl-[acyl-carrier-protein] dehydratase: fabZ.
Step 8: trans-Hex-2-enoyl-[acp] <=> Hexanoyl-[acp]. Hexanoyl-[acp] + NAD+ <=> trans-Hex-2-enoyl-[acp] + NADH + H+ (R04955, EC 1.3.1.9). Catalysed by enoyl-[acyl-carrier protein] reductase I: fabI; enoyl-[acyl-carrier protein] reductase / trans-2-enoyl-CoA reductase (NAD+): CYCME_2068. Alternatively: Hexanoyl-[acp] + NADP+ <=> trans-Hex-2-enoyl-[acp] + NADPH + H+ (R04956, EC 1.3.1.10). Catalysed by enoyl-[acyl-carrier protein] reductase I: fabI.
Step 9: Hexanoyl-[acp] + Malonyl-[acyl-carrier protein] => 3-Oxooctanoyl-[acp]. Hexanoyl-[acp] + Malonyl-[acyl-carrier protein] <=> 3-Oxooctanoyl-[acp] + CO2 + Acyl-carrier protein (R04957, EC 2.3.1.179, 2.3.1.41). Catalysed by 3-oxoacyl-[acyl-carrier-protein] synthase I: fabB; 3-oxoacyl-[acyl-carrier-protein] synthase II: fabF.
Step 10: 3-Oxooctanoyl-[acp] <=> (3R)-3-Hydroxyoctanoyl-[acyl-carrier protein]. (3R)-3-Hydroxyoctanoyl-[acyl-carrier protein] + NADP+ <=> 3-Oxooctanoyl-[acp] + NADPH + H+ (R04536, EC 1.1.1.100). Catalysed by 3-oxoacyl-[acyl-carrier protein] reductase: fabG.
Step 11: (3R)-3-Hydroxyoctanoyl-[acyl-carrier protein] <=> trans-Oct-2-enoyl-[acp]. (3R)-3-Hydroxyoctanoyl-[acyl-carrier protein] <=> trans-Oct-2-enoyl-[acp] + H2O (R04537, EC 4.2.1.59). Catalysed by 3-hydroxyacyl-[acyl-carrier protein] dehydratase / trans-2-decenoyl-[acyl-carrier protein] isomerase: fabA; 3-hydroxyacyl-[acyl-carrier-protein] dehydratase: fabZ.
Step 12: trans-Oct-2-enoyl-[acp] <=> Octanoyl-[acp]. Octanoyl-[acp] + NAD+ <=> trans-Oct-2-enoyl-[acp] + NADH + H+ (R04958, EC 1.3.1.9). Catalysed by enoyl-[acyl-carrier protein] reductase I: fabI; enoyl-[acyl-carrier protein] reductase / trans-2-enoyl-CoA reductase (NAD+): CYCME_2068. Alternatively: Octanoyl-[acp] + NADP+ <=> trans-Oct-2-enoyl-[acp] + NADPH + H+ (R04959, EC 1.3.1.10). Catalysed by enoyl-[acyl-carrier protein] reductase I: fabI.
Step 13: Octanoyl-[acp] + Malonyl-[acyl-carrier protein] => 3-Oxodecanoyl-[acp]. Octanoyl-[acp] + Malonyl-[acyl-carrier protein] <=> 3-Oxodecanoyl-[acp] + CO2 + Acyl-carrier protein (R04960, EC 2.3.1.179, 2.3.1.41). Catalysed by 3-oxoacyl-[acyl-carrier-protein] synthase I: fabB; 3-oxoacyl-[acyl-carrier-protein] synthase II: fabF.
Step 14: 3-Oxodecanoyl-[acp] <=> (3R)-3-Hydroxydecanoyl-[acyl-carrier protein]. (3R)-3-Hydroxydecanoyl-[acyl-carrier protein] + NADP+ <=> 3-Oxodecanoyl-[acp] + NADPH (R04534, EC 1.1.1.100). Catalysed by 3-oxoacyl-[acyl-carrier protein] reductase: fabG.
Step 15: (3R)-3-Hydroxydecanoyl-[acyl-carrier protein] <=> trans-Dec-2-enoyl-[acp]. (3R)-3-Hydroxydecanoyl-[acyl-carrier protein] <=> trans-Dec-2-enoyl-[acp] + H2O (R04535, EC 4.2.1.59). Catalysed by 3-hydroxyacyl-[acyl-carrier protein] dehydratase / trans-2-decenoyl-[acyl-carrier protein] isomerase: fabA; 3-hydroxyacyl-[acyl-carrier-protein] dehydratase: fabZ.
Step 16: trans-Dec-2-enoyl-[acp] <=> Decanoyl-[acp]. Decanoyl-[acp] + NAD+ <=> trans-Dec-2-enoyl-[acp] + NADH + H+ (R04961, EC 1.3.1.9). Catalysed by enoyl-[acyl-carrier protein] reductase I: fabI; enoyl-[acyl-carrier protein] reductase / trans-2-enoyl-CoA reductase (NAD+): CYCME_2068. Alternatively: Decanoyl-[acp] + NADP+ <=> trans-Dec-2-enoyl-[acp] + NADPH + H+ (R04962, EC 1.3.1.10). Catalysed by enoyl-[acyl-carrier protein] reductase I: fabI.
Step 17: Decanoyl-[acp] + Malonyl-[acyl-carrier protein] => 3-Oxododecanoyl-[acp]. Decanoyl-[acp] + Malonyl-[acyl-carrier protein] <=> 3-Oxododecanoyl-[acp] + CO2 + Acyl-carrier protein (R04963, EC 2.3.1.179, 2.3.1.41). Catalysed by 3-oxoacyl-[acyl-carrier-protein] synthase I: fabB; 3-oxoacyl-[acyl-carrier-protein] synthase II: fabF.
Step 18: 3-Oxododecanoyl-[acp] <=> (3R)-3-Hydroxydodecanoyl-[acyl-carrier protein]. (3R)-3-Hydroxydodecanoyl-[acyl-carrier protein] + NADP+ <=> 3-Oxododecanoyl-[acp] + NADPH + H+ (R04964, EC 1.1.1.100). Catalysed by 3-oxoacyl-[acyl-carrier protein] reductase: fabG.
Step 19: (3R)-3-Hydroxydodecanoyl-[acyl-carrier protein] <=> trans-Dodec-2-enoyl-[acp]. (3R)-3-Hydroxydodecanoyl-[acyl-carrier protein] <=> trans-Dodec-2-enoyl-[acp] + H2O (R04965, EC 4.2.1.59). Catalysed by 3-hydroxyacyl-[acyl-carrier protein] dehydratase / trans-2-decenoyl-[acyl-carrier protein] isomerase: fabA; 3-hydroxyacyl-[acyl-carrier-protein] dehydratase: fabZ.
Step 20: trans-Dodec-2-enoyl-[acp] <=> Dodecanoyl-[acyl-carrier protein]. Dodecanoyl-[acyl-carrier protein] + NAD+ <=> trans-Dodec-2-enoyl-[acp] + NADH + H+ (R04724, EC 1.3.1.9). Catalysed by enoyl-[acyl-carrier protein] reductase I: fabI; enoyl-[acyl-carrier protein] reductase / trans-2-enoyl-CoA reductase (NAD+): CYCME_2068. Alternatively: Dodecanoyl-[acyl-carrier protein] + NADP+ <=> trans-Dodec-2-enoyl-[acp] + NADPH + H+ (R04725, EC 1.3.1.10). Catalysed by enoyl-[acyl-carrier protein] reductase I: fabI.
Step 21: Dodecanoyl-[acyl-carrier protein] + Malonyl-[acyl-carrier protein] => 3-Oxotetradecanoyl-[acp]. Dodecanoyl-[acyl-carrier protein] + Malonyl-[acyl-carrier protein] <=> 3-Oxotetradecanoyl-[acp] + CO2 + Acyl-carrier protein (R04726, EC 2.3.1.179, 2.3.1.41). Catalysed by 3-oxoacyl-[acyl-carrier-protein] synthase I: fabB; 3-oxoacyl-[acyl-carrier-protein] synthase II: fabF.
Step 22: 3-Oxotetradecanoyl-[acp] <=> (3R)-3-Hydroxytetradecanoyl-[acyl-carrier protein]. (3R)-3-Hydroxytetradecanoyl-[acyl-carrier protein] + NADP+ <=> 3-Oxotetradecanoyl-[acp] + NADPH + H+ (R04566, EC 1.1.1.100). Catalysed by 3-oxoacyl-[acyl-carrier protein] reductase: fabG.
Step 23: (3R)-3-Hydroxytetradecanoyl-[acyl-carrier protein] <=> trans-Tetradec-2-enoyl-[acp]. (3R)-3-Hydroxytetradecanoyl-[acyl-carrier protein] <=> trans-Tetradec-2-enoyl-[acp] + H2O (R04568, EC 4.2.1.59). Catalysed by 3-hydroxyacyl-[acyl-carrier protein] dehydratase / trans-2-decenoyl-[acyl-carrier protein] isomerase: fabA; 3-hydroxyacyl-[acyl-carrier-protein] dehydratase: fabZ.
Step 24: trans-Tetradec-2-enoyl-[acp] <=> Tetradecanoyl-[acp]. Tetradecanoyl-[acp] + NAD+ <=> trans-Tetradec-2-enoyl-[acp] + NADH + H+ (R04966, EC 1.3.1.9). Catalysed by enoyl-[acyl-carrier protein] reductase I: fabI; enoyl-[acyl-carrier protein] reductase / trans-2-enoyl-CoA reductase (NAD+): CYCME_2068. Alternatively: Tetradecanoyl-[acp] + NADP+ <=> trans-Tetradec-2-enoyl-[acp] + NADPH + H+ (R04967, EC 1.3.1.10). Catalysed by enoyl-[acyl-carrier protein] reductase I: fabI.
Step 25: Tetradecanoyl-[acp] + Malonyl-[acyl-carrier protein] => 3-Oxohexadecanoyl-[acp]. Tetradecanoyl-[acp] + Malonyl-[acyl-carrier protein] <=> 3-Oxohexadecanoyl-[acp] + CO2 + Acyl-carrier protein (R04968, EC 2.3.1.179, 2.3.1.41). Catalysed by 3-oxoacyl-[acyl-carrier-protein] synthase I: fabB; 3-oxoacyl-[acyl-carrier-protein] synthase II: fabF.
Step 26: 3-Oxohexadecanoyl-[acp] <=> (3R)-3-Hydroxypalmitoyl-[acyl-carrier protein]. (3R)-3-Hydroxypalmitoyl-[acyl-carrier protein] + NADP+ <=> 3-Oxohexadecanoyl-[acp] + NADPH + H+ (R04543, EC 1.1.1.100). Catalysed by 3-oxoacyl-[acyl-carrier protein] reductase: fabG.
Step 27: (3R)-3-Hydroxypalmitoyl-[acyl-carrier protein] <=> trans-Hexadec-2-enoyl-[acp]. (3R)-3-Hydroxypalmitoyl-[acyl-carrier protein] <=> trans-Hexadec-2-enoyl-[acp] + H2O (R04544, EC 4.2.1.59). Catalysed by 3-hydroxyacyl-[acyl-carrier protein] dehydratase / trans-2-decenoyl-[acyl-carrier protein] isomerase: fabA; 3-hydroxyacyl-[acyl-carrier-protein] dehydratase: fabZ.
Step 28: trans-Hexadec-2-enoyl-[acp] <=> Hexadecanoyl-[acp]. Hexadecanoyl-[acp] + NAD+ <=> trans-Hexadec-2-enoyl-[acp] + NADH + H+ (R04969, EC 1.3.1.9). Catalysed by enoyl-[acyl-carrier protein] reductase I: fabI; enoyl-[acyl-carrier protein] reductase / trans-2-enoyl-CoA reductase (NAD+): CYCME_2068. Alternatively: Hexadecanoyl-[acp] + NADP+ <=> trans-Hexadec-2-enoyl-[acp] + NADPH + H+ (R04970, EC 1.3.1.10). Catalysed by enoyl-[acyl-carrier protein] reductase I: fabI.

Fatty acid biosynthesis, initiation (module M00082, complete in this genome)
Step 1: Acetyl-CoA <=> Malonyl-CoA. ATP + Acetyl-CoA + HCO3- <=> ADP + Orthophosphate + Malonyl-CoA (R00742, EC 6.4.1.2). Catalysed by acetyl-CoA carboxylase, biotin carboxylase subunit: accC (CYCME_0600); acetyl-CoA carboxylase carboxyl transferase subunit alpha: accA (CYCME_1572); acetyl-CoA carboxylase carboxyl transferase subunit beta: accD (CYCME_1514); acetyl-CoA carboxylase biotin carboxyl carrier protein: CYCME_0601.
Step 2: Malonyl-CoA => Malonyl-[acyl-carrier protein]. Malonyl-CoA + Acyl-carrier protein <=> CoA + Malonyl-[acyl-carrier protein] (R01626, EC 2.3.1.39). Catalysed by [acyl-carrier-protein] S-malonyltransferase: fabD (CYCME_1097).
Step 3: From the substrate of step 1: Acetyl-CoA => Acetyl-[acyl-carrier protein]. Reaction R01624. No gene is listed for this step.
Step 4: Acetyl-[acyl-carrier protein] + Malonyl-[acyl-carrier protein] => Acetoacetyl-[acp]. Reaction R04355 (fabB, fabF), as in step 1 of module M00083.
Alternative to steps 3-4: Acetyl-CoA + Malonyl-[acyl-carrier protein] => Acetoacetyl-[acp]. Acetyl-CoA + Malonyl-[acyl-carrier protein] <=> Acetoacetyl-[acp] + CoA + CO2 (R10707, EC 2.3.1.180). Catalysed by 3-oxoacyl-[acyl-carrier-protein] synthase III: fabH (CYCME_1096).

Further reactions
Hexadecanoic acid => Palmitoyl-CoA. ATP + Hexadecanoic acid + CoA <=> AMP + Palmitoyl-CoA + Diphosphate (R01280, EC 6.2.1.3). Catalysed by long-chain-fatty-acid---CoA ligase: fadD (CYCME_0834), fadD2 (CYCME_1895), CYCME_1766.
Acyl-[acyl-carrier protein] + Malonyl-[acyl-carrier protein] => 3-Oxoacyl-[acyl-carrier protein]. Acyl-[acyl-carrier protein] + Malonyl-[acyl-carrier protein] <=> 3-Oxoacyl-[acyl-carrier protein] + CO2 + Acyl-carrier protein (R02768, EC 2.3.1.179, 2.3.1.41). Catalysed by 3-oxoacyl-[acyl-carrier-protein] synthase I: fabB; 3-oxoacyl-[acyl-carrier-protein] synthase II: fabF.
3-Oxoacyl-[acyl-carrier protein] <=> (3R)-3-Hydroxyacyl-[acyl-carrier protein]. (3R)-3-Hydroxyacyl-[acyl-carrier protein] + NADP+ <=> 3-Oxoacyl-[acyl-carrier protein] + NADPH + H+ (R02767, EC 1.1.1.100). Catalysed by 3-oxoacyl-[acyl-carrier protein] reductase: fabG.
(3R)-3-Hydroxyacyl-[acyl-carrier protein] <=> trans-2,3-Dehydroacyl-[acyl-carrier protein]. (3R)-3-Hydroxyacyl-[acyl-carrier protein] <=> trans-2,3-Dehydroacyl-[acyl-carrier protein] + H2O (R10208, EC 4.2.1.59). Catalysed by 3-hydroxyacyl-[acyl-carrier protein] dehydratase / trans-2-decenoyl-[acyl-carrier protein] isomerase: fabA; 3-hydroxyacyl-[acyl-carrier-protein] dehydratase: fabZ.
trans-2,3-Dehydroacyl-[acyl-carrier protein] <=> Acyl-[acyl-carrier protein]. Acyl-[acyl-carrier protein] + NAD+ <=> trans-2,3-Dehydroacyl-[acyl-carrier protein] + NADH + H+ (R01403, EC 1.3.1.9). Catalysed by enoyl-[acyl-carrier protein] reductase I: fabI; enoyl-[acyl-carrier protein] reductase / trans-2-enoyl-CoA reductase (NAD+): CYCME_2068.
trans-2,3-Dehydroacyl-[acyl-carrier protein] <=> Acyl-[acyl-carrier protein]. Acyl-[acyl-carrier protein] + NADP+ <=> trans-2,3-Dehydroacyl-[acyl-carrier protein] + NADPH + H+ (R01404, EC 1.3.1.10). Catalysed by enoyl-[acyl-carrier protein] reductase I: fabI.
Hexadecanoyl-[acp] + Malonyl-[acyl-carrier protein] => 3-Oxostearoyl-[acp]. Hexadecanoyl-[acp] + Malonyl-[acyl-carrier protein] <=> 3-Oxostearoyl-[acp] + Acyl-carrier protein + CO2 (R07762, EC 2.3.1.179, 2.3.1.41). Catalysed by 3-oxoacyl-[acyl-carrier-protein] synthase I: fabB; 3-oxoacyl-[acyl-carrier-protein] synthase II: fabF.
3-Oxostearoyl-[acp] <=> (3R)-3-Hydroxyoctadecanoyl-[acyl-carrier protein]. 3-Oxostearoyl-[acp] + NADPH + H+ <=> (3R)-3-Hydroxyoctadecanoyl-[acyl-carrier protein] + NADP+ (R07763, EC 1.1.1.100). Catalysed by 3-oxoacyl-[acyl-carrier protein] reductase: fabG.
(3R)-3-Hydroxyoctadecanoyl-[acyl-carrier protein] <=> (2E)-Octadecenoyl-[acp]. (3R)-3-Hydroxyoctadecanoyl-[acyl-carrier protein] <=> (2E)-Octadecenoyl-[acp] + H2O (R07764, EC 2.3.1.-, 4.2.1.-). Catalysed by 3-hydroxyacyl-[acyl-carrier-protein] dehydratase: fabZ.
(2E)-Octadecenoyl-[acp] <=> Octadecanoyl-[acyl-carrier protein]. (2E)-Octadecenoyl-[acp] + NADH + H+ <=> Octadecanoyl-[acyl-carrier protein] + NAD+ (R07765, EC 1.3.1.9). Catalysed by enoyl-[acyl-carrier protein] reductase I: fabI.
trans-Dec-2-enoyl-[acp] <=> cis-Dec-3-enoyl-[acp] (R07639, EC 5.3.3.14). Catalysed by 3-hydroxyacyl-[acyl-carrier protein] dehydratase / trans-2-decenoyl-[acyl-carrier protein] isomerase: fabA.
Long-chain fatty acid => Long-chain acyl-CoA. ATP + Long-chain fatty acid + CoA <=> AMP + Diphosphate + Long-chain acyl-CoA (R00390, EC 6.2.1.3). Catalysed by long-chain-fatty-acid---CoA ligase: fadD, fadD2, CYCME_1766.

Compounds on the reference map, across all species
Acetyl-CoA; Malonyl-CoA; Palmitoyl-CoA; Acyl-[acyl-carrier protein]; Acyl-carrier protein; Hexadecanoic acid; Malonate; Long-chain fatty acid; 3-Oxoacyl-[acyl-carrier protein]; trans-2,3-Dehydroacyl-[acyl-carrier protein]; (9Z)-Octadecenoic acid; Oleoyl-[acyl-carrier protein]; Malonyl-[acyl-carrier protein]; (3R)-3-Hydroxyacyl-[acyl-carrier protein]; Octadecanoic acid; Decanoic acid; Dodecanoic acid; Long-chain acyl-CoA; Acetyl-[acyl-carrier protein]; Octadecanoyl-[acyl-carrier protein]; cis-Dec-3-enoyl-[acp]; But-2-enoyl-[acyl-carrier protein]; (3R)-3-Hydroxybutanoyl-[acyl-carrier protein]; (3R)-3-Hydroxydecanoyl-[acyl-carrier protein]; (3R)-3-Hydroxyoctanoyl-[acyl-carrier protein]; (3R)-3-Hydroxypalmitoyl-[acyl-carrier protein]; (3R)-3-Hydroxytetradecanoyl-[acyl-carrier protein]; Dodecanoyl-[acyl-carrier protein]; Acetoacetyl-[acp]; Butyryl-[acp]; 3-Oxohexanoyl-[acp]; (3R)-3-Hydroxyhexanoyl-[acyl-carrier protein]; trans-Hex-2-enoyl-[acp]; Hexanoyl-[acp]; 3-Oxooctanoyl-[acp]; trans-Oct-2-enoyl-[acp]; Octanoyl-[acp]; 3-Oxodecanoyl-[acp]; trans-Dec-2-enoyl-[acp]; Decanoyl-[acp]; 3-Oxododecanoyl-[acp]; (3R)-3-Hydroxydodecanoyl-[acyl-carrier protein]; trans-Dodec-2-enoyl-[acp]; 3-Oxotetradecanoyl-[acp]; trans-Tetradec-2-enoyl-[acp]; Tetradecanoyl-[acp]; 3-Oxohexadecanoyl-[acp]; trans-Hexadec-2-enoyl-[acp]; Hexadecanoyl-[acp]; Octanoic acid; Tetradecanoic acid; (9Z)-Hexadecenoic acid; 3-Oxostearoyl-[acp]; (3R)-3-Hydroxyoctadecanoyl-[acyl-carrier protein]; (2E)-Octadecenoyl-[acp]; Hexadecenoyl-[acyl-carrier protein]; Long-chain acyl-[acyl-carrier protein]; n-7 Unsaturated acyl-[acyl-carrier protein]

Modules complete in this genome
beta-Oxidation, acyl-CoA synthesis (M00086)
Fatty acid biosynthesis, initiation (M00082)
Fatty acid biosynthesis, elongation (M00083)

Related pathways
Citrate cycle (TCA cycle); Fatty acid degradation; beta-Alanine metabolism; Glycerolipid metabolism; Glycerophospholipid metabolism; Pyruvate metabolism; Lipoic acid metabolism
